Organism: Phyllostachys edulis
Source: MapMan bin assignment (PLAZA 5.0)

Genes assigned to this bin (5):
PH02Gene09890, PH02Gene11652, PH02Gene19343, PH02Gene45831, PH02Gene46534

MapMan bin: Protein modification > glycosylation > O-linked glycosylation > hydroxyproline O-linked glycosylation > hydroxyproline-O-galactosyltransferase (HPGT)
Identifier: 18.1.2.1.2
Parent bin: Protein modification > glycosylation > O-linked glycosylation > hydroxyproline O-linked glycosylation
